A KEGG organism pathway
Organism: Mucilaginibacter jinjuensis (Prokaryotes > Bacteria > Bacteroidota > Mucilaginibacter)
Genes are placed on KEGG's reference pathway by orthology. The organism may not use every step.

[Reactions]
* Daidzin => Daidzein. Daidzin + H2O <=> Daidzein + beta-D-Glucose (R13051, EC 3.2.1.21). Catalysed by beta-glucosidase: PQO05_01420, PQO05_09565, PQO05_11260, PQO05_11455, PQO05_11490, PQO05_13110, bglX (PQO05_14205), PQO05_16885, PQO05_17920, PQO05_20560, bglX (PQO05_23485); beta-glucosidase: PQO05_13750.
* Genistin => Genistein. Genistin + H2O <=> Genistein + beta-D-Glucose (R13052, EC 3.2.1.21). Catalysed by beta-glucosidase: PQO05_01420, PQO05_09565, PQO05_11260, PQO05_11455, PQO05_11490, PQO05_13110, bglX, PQO05_16885, PQO05_17920, PQO05_20560; beta-glucosidase: PQO05_13750.
* Isoquercitrin => Quercetin. Isoquercitrin + H2O <=> Quercetin + beta-D-Glucose (R13065, EC 3.2.1.21). Catalysed by beta-glucosidase: PQO05_01420, PQO05_09565, PQO05_11260, PQO05_11455, PQO05_11490, PQO05_13110, bglX, PQO05_16885, PQO05_17920, PQO05_20560; beta-glucosidase: PQO05_13750.
* Naringenin 7-O-beta-D-glucoside => Naringenin. Naringenin 7-O-beta-D-glucoside + H2O <=> Naringenin + beta-D-Glucose (R13081, EC 3.2.1.21). Catalysed by beta-glucosidase: PQO05_01420, PQO05_09565, PQO05_11260, PQO05_11455, PQO05_11490, PQO05_13110, bglX, PQO05_16885, PQO05_17920, PQO05_20560; beta-glucosidase: PQO05_13750.

The pathway described above: Degradation of flavonoids - Mucilaginibacter jinjuensis
KEGG pathway mjj00946
Class: Metabolism > Biosynthesis of other secondary metabolites
